Hypericibacter-adhaerens (paromita98/RECONSTRUCTION-OF-GENOME-SCALE-METABOLIC-MODEL): glycogen biosynthesis III (from alpha-maltose 1-phosphate)
Organism: Hypericibacter adhaerens
11 reactions.

1. alpha-D-Glucose 1-phosphate 1,6-phosphomutase (rxn00704_c0), EC 5.4.2.2, 2.7.5.1
   Glucose-1-phosphate <-> D-glucose-6-phosphate  (cytosol)
   KEGG R08639; MetaNetX MNXR102548

2. D-Ribose 1,5-phosphomutase (rxn00778_c0), EC 5.4.2.2, 2.7.5.1
   Ribose 1-phosphate <-> ribose-5-phosphate  (cytosol)
   MetaNetX MNXR106810

3. Trehalose-6-phosphate phosphohydrolase (rxn02004_c0), EC 3.1.3.12
   H2O + Trehalose 6-phosphate -> Phosphate + TRHL  (cytosol)
   KEGG R02778, R06228; MetaNetX MNXR104926

4. alpha-D-Hexose 1-phosphate 1,6-phosphomutase (rxn02379_c0), EC 5.4.2.2, 2.7.5.1
   alpha-D-Hexose 1-phosphate <-> alpha-D-Hexose 6-phosphate  (cytosol)
   KEGG R03319; MetaNetX MNXR108091

5. alpha-D-glucose 1,6-phosphomutase (rxn12204_c0), EC 5.4.2.2, 2.7.5.1
   Glucose-1-phosphate <-> beta-D-Glucose 6-phosphate  (cytosol)

6. D-Ribose 1,5-phosphomutase (rxn15115_c0), EC 5.4.2.2, 2.7.5.1
   Ribose 1-phosphate <-> alpha-D-Ribose 5-phosphate  (cytosol)

7. 6-O-mycolyl-trehalose-6-phosphatase (rxn26560_c0), EC 3.1.3.12
   H2O + 6-O-mycolyl-trehalose-6-phosphate-c0 -> Phosphate + alpha,alpha'-Trehalose 6-mycolate  (cytosol)

8. 6-O-cis-methoxy-mycolyl-trehalose-6-phosphatase (rxn26561_c0), EC 3.1.3.12
   H2O + 6-O-cis-methoxy-mycolyl-trehalose 6-phosphate -> Phosphate + trehalose-cis-methoxy-mono-mycolate  (cytosol)

9. 6-O-trans-methoxy-mycolyl-trehalose-6-phosphatase (rxn26562_c0), EC 3.1.3.12
   H2O + 6-O-trans-methoxy-mycolyl-trehalose 6-phosphate -> Phosphate + trehalose-trans-methoxy-mono-mycolate  (cytosol)

10. 6-O-cis-keto-mycolyl-trehalose-6-phosphatase (rxn26563_c0), EC 3.1.3.12
   H2O + 6-O-cis-keto-mycolyl-trehalose 6-phosphate -> Phosphate + trehalose-cis-keto-mono-mycolate  (cytosol)

11. 6-O-trans-keto-mycolyl-trehalose-6-phosphatase (rxn26564_c0), EC 3.1.3.12
   H2O + 6-O-trans-keto-mycolyl-trehalose 6-phosphate -> Phosphate + trehalose-trans-keto-mono-mycolate  (cytosol)